Putrescine degradation in Hippocampus comes

Class: Amine and polyamine degradation. Proteins placed by automatic annotation (unreviewed entries).

Sub-pathway: N-acetylputrescine from putrescine
Step 1 of 1: diamine N-acetyltransferase (EC 2.3.1.57). Genes: SAT1 (A0A3Q2YG48)
  an alkane-alpha,omega-diamine + acetyl-CoA = an N-acetylalkane-alpha,omega-diamine + CoA + H(+) [RHEA:11116]
  spermidine + acetyl-CoA = N(1)-acetylspermidine + CoA + H(+) [RHEA:28150]
  spermine + acetyl-CoA = N(1)-acetylspermine + CoA + H(+) [RHEA:33099]
Step 1 of 1: diamine N-acetyltransferase (EC 2.3.1.57). Genes: ENSHCOG00000020844.1 (A0A3Q2YTT6)
  an alkane-alpha,omega-diamine + acetyl-CoA = an N-acetylalkane-alpha,omega-diamine + CoA + H(+) [RHEA:11116]
  spermine + acetyl-CoA = N(1)-acetylspermine + CoA + H(+) [RHEA:33099]
  spermidine + acetyl-CoA = N(1)-acetylspermidine + CoA + H(+) [RHEA:28150]
